Photosynthesis > photophosphorylation > chlororespiration > NADH dehydrogenase-like (NDH) complex > assembly and maintenance > Cpn60 chaperonin heterodimer > subunit alpha
Triticum aestivum, MapMan bin assignment (PLAZA 5.0)

Identifier: 1.1.8.1.6.2.1
Parent bin: Photosynthesis > photophosphorylation > chlororespiration > NADH dehydrogenase-like (NDH) complex > assembly and maintenance > Cpn60 chaperonin heterodimer

Genes assigned to this bin (7):
LOC123051176, LOC123087457, LOC123104849, LOC123113127, LOC123114473, LOC123122656, LOC123123902
